Methylglyoxal degradation in Perkinsus marinus ATCC 50983

Class: Secondary metabolite metabolism. Proteins placed by automatic annotation (unreviewed entries).

Other members. Genes: Pmar_PMAR004304 (C5K4E7)
